Molybdopterin biosynthesis in Sphingobacterium haloxyli

Class: Cofactor biosynthesis. Proteins placed by automatic annotation (unreviewed entries).

Member: molybdopterin molybdotransferase (EC 2.10.1.1). Genes: C5745_03265 (A0A2S9J870)
  adenylyl-molybdopterin + molybdate = Mo-molybdopterin + AMP + H(+) [RHEA:35047]
Other members. Genes: C5745_03270 (A0A2S9J877)
